AGORA2 Klebsiella oxytoca MGH88: Tetrahydrobiopterin metabolism
Organism: Klebsiella oxytoca MGH88
3 reactions and 2 genes.
Reactions are grouped by the subsystem they have in other AGORA2 strains.

- 6,7-dihydrobiopterin + H+ + NADH → NAD+ + 5,6,7,8-tetrahydrobiopterin in the cytoplasm. 6, 7-Dihydropteridine Reductase (EC 1.5.1.34), encoded by Klebsiella_oxytoca_MGH88__.RAST.CDS.3240. MetaNetX MNXR97436.
- GTP + H2O → 7,8-dihydroneopterin 3-triphosphate(4-) + Formate + H+ in the cytoplasm. GTP Cyclohydrolase I (EC 3.5.4.16), encoded by Klebsiella_oxytoca_MGH88__.RAST.CDS.5555. Rhea 17476; KEGG R00424; MetaNetX MNXR100453.
- 6,7-dihydrobiopterin + H+ + NADPH → NADP+ + 5,6,7,8-tetrahydrobiopterin in the cytoplasm. NADPH:6, 7-Dihydropteridine Oxidoreductase Ec:1.5.1.34, encoded by Klebsiella_oxytoca_MGH88__.RAST.CDS.3240. MetaNetX MNXR105334.

Genes: Klebsiella_oxytoca_MGH88__.RAST.CDS.3240, Klebsiella_oxytoca_MGH88__.RAST.CDS.5555